Pathway: cGMP-PKG signaling pathway - Phyllostomus discolor (pale spear-nosed bat)
KEGG pathway pdic04022
Organism: Phyllostomus discolor (pale spear-nosed bat) (Eukaryotes > Animals > Mammals > Chiroptera)
Genes are placed on KEGG's reference pathway by orthology. The organism may not use every step.
Class: Environmental Information Processing > Signal transduction

Interactions and regulation (reference wiring, genes placed by orthology)
* Key: -> activation, -| inhibition, => induced expression, =| repressed expression, --- binding, -+- dissociation, ..> indirect effect, -/- lost interaction, ... state change.
* AGTR1 group (AGTR1, EDNRB, ADRA1A, ADRA1B, ADRA1D, ADRA2A, ADRA2C, 114502638 [EDNRA]) -> GNAQ/GNA11; GNA12/GNA13
* AGTR1 group -> TRPC6 (indirect effect)
* GNAQ/GNA11 -> PLCB2 group (PLCB2, PLCB3, PLCB1, PLCB4)
* PLCB2 group -> D-myo-Inositol 1,4,5-trisphosphate
* D-myo-Inositol 1,4,5-trisphosphate -> ITPR1/ITPR2/ITPR3
* GNA12/GNA13 -> RHOA/114502952 [RHOA] (indirect effect)
* RHOA/114502952 [RHOA] -> ROCK1/ROCK2
* ROCK1/ROCK2 -| PPP1CA group (PPP1CA, PPP1CB, PPP1CC, PPP1R12A) (phosphorylation)
* PPP1CA group -| MYL9 (phosphorylation)
* PPP3CA group (PPP3CA, PPP3CB, PPP3CC, PPP3R1, PPP3R2) -> NFATC1 group (NFATC1, NFATC2, NFATC3, NFATC4) (dephosphorylation)
* NFATC1 group --- MEF2A group (MEF2A, MEF2B, MEF2C, MEF2D); the complex of GATA4 + SRF
* NFATC1 group => MYH7/114491330 [MYH6_7]; TRPC6
* Calcium cation -> CALM1 group (CALM1, CALML4, CALML6, CALM2, CALM3, 114492868 [CALM], 114493421 [CALM], 114497344 [CALM], 114501791 [CALM], 114511912 [CALM], 114513363 [CALM])
* CALM1 group -> MYLK3 group (MYLK3, MYLK, MYLK4, MYLK2)
* MYLK3 group -> MYL9 (phosphorylation)
* NPPA -> NPR1
* NPR1 -> 3',5'-Cyclic GMP
* 3',5'-Cyclic GMP -> PRKG1/PRKG2; CNGA1/CNGB1; PDE2A
* 3',5'-Cyclic GMP -| PDE3A/PDE3B
* PRKG1/PRKG2 -> SLC8A3/SLC8A1/SLC8A2; ATP1A1 group (ATP1A1, ATP1A3, ATP1A2, ATP1B3, ATP1B4, ATP1B1, ATP1B2, FXYD2, 114511839 [ATP1A]); ATP2B2 group (ATP2B2, ATP2B3, ATP2B4, ATP2B1)
* PRKG1/PRKG2 -> PRKCE (indirect effect)
* PRKG1/PRKG2 -> KCNMA1 group (KCNMA1, KCNMB1, KCNMB2, KCNMB3, KCNMB4); RGS2; IRAG1; PLN; CREB1 group (CREB1, ATF2, ATF4, CREB3L4, CREB3L1, CREB3L3, CREB3L2, CREB3, CREB5, ATF6B); BAD; VASP; RAF1; PPP1CA group (phosphorylation)
* PRKG1/PRKG2 -| TRPC6; CACNA1C group (CACNA1C, CACNA1D, CACNA1F, CACNA1S); PLCB2 group (phosphorylation)
* RGS2 -| GNAQ/GNA11 (indirect effect)
* KCNMA1 group -| CACNA1C group
* IRAG1 -| ITPR1/ITPR2/ITPR3
* PLN --- ATP2A1/ATP2A2/ATP2A3
* PRKCE -> KCNJ8
* RAF1 -> MAP2K1/MAP2K2 (phosphorylation)
* MAP2K1/MAP2K2 -> MAPK3/MAPK1 (phosphorylation)
* NPPC -> NPR2
* NPR2 -> 3',5'-Cyclic GMP
* ADCY2 group (ADCY2, ADCY3, ADCY4, ADCY5, ADCY6, ADCY7, ADCY8, ADCY9, 114490247 [ADCY1], 114503776 [ADCY9]) -> 3',5'-Cyclic AMP
* Hydrogen peroxide -> PRKCE (indirect effect)
* PRKCE -| VDAC1 group (VDAC1, VDAC2, VDAC3, SLC25A31, SLC25A5, SLC25A4, PPIF, 114491433 [VDAC2], 114489892 [SLC25A4S], 114508039 [SLC25A4S])
* INS -> INSR
* INSR -> IRS1/IRS2/IRS4
* IRS1/IRS2/IRS4 -> PIK3R5/PIK3R6/114507668 [PIK3CG]
* PIK3R5/PIK3R6/114507668 [PIK3CG] -> AKT1/AKT2/AKT3
* AKT1/AKT2/AKT3 -> NOS3 (phosphorylation)
* NOS3 -> Nitric oxide
* Nitric oxide -> GUCY1A2/GUCY1A1/GUCY1B1
* GUCY1A2/GUCY1A1/GUCY1B1 -> 3',5'-Cyclic GMP
* 114490760 [KNG]/114490814 [KNG] -> BDKRB2
* BDKRB2 -> GNAI3/GNAI2/GNAI1
* GNAI3/GNAI2/GNAI1 -> PIK3R5/PIK3R6/114507668 [PIK3CG]
* Adenosine -> ADORA1
* ADORA1 -> GNAI3/GNAI2/GNAI1
* OPRD1 -> GNAI3/GNAI2/GNAI1
* ADRB1/ADRB2/ADRB3 -> GNAI3/GNAI2/GNAI1
* GNAI3/GNAI2/GNAI1 -> NOS3

Genes
* MYLK3 (114488355): myosin light chain kinase 3 isoform X1 [K00907; EC 2.7.11.18]
* MYLK (114490158): myosin light chain kinase, smooth muscle isoform X1 [K00907; EC 2.7.11.18]
* MYLK4 (114496983): myosin light chain kinase family member 4 isoform X1 [K00907; EC 2.7.11.18]
* MYLK2 (114506860): myosin light chain kinase 2, skeletal/cardiac muscle [K00907; EC 2.7.11.18]
* FXYD2 (114498772): sodium/potassium-transporting ATPase subunit gamma isoform X1 [K01538]
* ATP1A1 (114489216): sodium/potassium-transporting ATPase subunit alpha-1 isoform X1 [K01539; EC 7.2.2.13]
* ATP1A3 (114511606): sodium/potassium-transporting ATPase subunit alpha-3 isoform X2 [K01539; EC 7.2.2.13]
* ATP1A2 (114511824): LOW QUALITY PROTEIN: sodium/potassium-transporting ATPase subunit alpha-2 [K01539; EC 7.2.2.13]
* 114511839: sodium/potassium-transporting ATPase subunit alpha-4 [K01539; EC 7.2.2.13]
* ATP1B3 (114501966): sodium/potassium-transporting ATPase subunit beta-3 [K01540]
* ATP1B4 (114505339): protein ATP1B4 isoform X1 [K01540]
* ATP1B1 (114511961): sodium/potassium-transporting ATPase subunit beta-1 [K01540]
* ATP1B2 (114515199): sodium/potassium-transporting ATPase subunit beta-2 [K01540]
* BAD (114499526): bcl2-associated agonist of cell death isoform X2 [K02158]
* CALM1 (114492575): calmodulin-1 isoform X2 [K02183]
* 114492868: calmodulin-like protein 3 [K02183]
* CALML4 (114492882): calmodulin-like protein 4 isoform X5 [K02183]
* 114493421: calmodulin-like [K02183]
* CALML6 (114496832): calmodulin-like protein 6 isoform X1 [K02183]
* 114497344: calmodulin-1-like [K02183]
* CALM2 (114499227): calmodulin-2 [K02183]
* 114501791: calmodulin-alpha-like [K02183]
* CALM3 (114511152): calmodulin-3 [K02183]
* 114511912: calmodulin-1-like [K02183]
* 114513363: calmodulin-1-like [K02183]
* 114490760: kininogen-2-like isoform X1 [K03898]
* 114490814: kininogen-1-like [K03898]
* BDKRB2 (114492951): B2 bradykinin receptor isoform X1 [K03916]
* ADRA1A (114503100): alpha-1A adrenergic receptor isoform X1 [K04135]
* ADRA1B (114509527): alpha-1B adrenergic receptor [K04136]
* ADRA1D (114506620): alpha-1D adrenergic receptor [K04137]
* ADRA2A (114497226): adrenergic receptor alpha-2A [K04138]
* ADRA2C (114489956): adrenergic receptor alpha-2C [K04140]
* ADRB1 (114495957): beta-1 adrenergic receptor [K04141]
* ADRB2 (114510124): beta-2 adrenergic receptor [K04142]
* ADRB3 (114508710): beta-3 adrenergic receptor [K04143]
* AGTR1 (114490804): type-1 angiotensin II receptor [K04166]
* 114502638: endothelin receptor type A [K04197]
* EDNRB (114508546): endothelin receptor type B [K04198]
* OPRD1 (114497428): delta-type opioid receptor [K04213]
* ADORA1 (114512319): adenosine receptor A1 [K04265]
* GNA12 (114509149): guanine nucleotide-binding protein subunit alpha-12 [K04346]
* PPP3CA (114492341): serine/threonine-protein phosphatase 2B catalytic subunit alpha isoform isoform X1 [K04348; EC 3.1.3.16]
* PPP3CB (114497754): serine/threonine-protein phosphatase 2B catalytic subunit beta isoform isoform X4 [K04348; EC 3.1.3.16]
* PPP3CC (114503003): serine/threonine-protein phosphatase 2B catalytic subunit gamma isoform isoform X2 [K04348; EC 3.1.3.16]
* RAF1 (114501905): RAF proto-oncogene serine/threonine-protein kinase [K04366; EC 2.7.11.1]
* MAP2K1 (114491735): dual specificity mitogen-activated protein kinase kinase 1 isoform X1 [K04368; EC 2.7.12.2]
* MAP2K2 (114503388): dual specificity mitogen-activated protein kinase kinase 2 [K04369; EC 2.7.12.2]
* MAPK3 (114496946): mitogen-activated protein kinase 3 [K04371; EC 2.7.11.24]
* MAPK1 (114510156): mitogen-activated protein kinase 1 [K04371; EC 2.7.11.24]
* ATF4 (114512782): cyclic AMP-dependent transcription factor ATF-4 [K04374]
* SRF (114493927): serum response factor [K04378]
* NFATC1 (114506388): LOW QUALITY PROTEIN: nuclear factor of activated T-cells, cytoplasmic 1 [K04446]
* ATF2 (114495679): cyclic AMP-dependent transcription factor ATF-2 isoform X1 [K04450]
* MEF2C (114510558): myocyte-specific enhancer factor 2C isoform X1 [K04454]
* AKT1 (114492688): RAC-alpha serine/threonine-protein kinase [K04456; EC 2.7.11.1]
* AKT2 (114510957): RAC-beta serine/threonine-protein kinase [K04456; EC 2.7.11.1]
* AKT3 (114512350): RAC-gamma serine/threonine-protein kinase [K04456; EC 2.7.11.1]
* RHOA (114501483): transforming protein RhoA [K04513]
* 114502952: transforming protein RhoA-like [K04513]
* ROCK1 (114506701): rho-associated protein kinase 1 isoform X1 [K04514; EC 2.7.11.39]
* INS (114500824): insulin [K04526]
* INSR (114509225): LOW QUALITY PROTEIN: insulin receptor [K04527; EC 2.7.10.1]
* GNAI3 (114488966): guanine nucleotide-binding protein G(i) subunit alpha [K04630]
* GNAI2 (114501423): guanine nucleotide-binding protein G(i) subunit alpha-2 [K04630]
* GNAI1 (114507572): guanine nucleotide-binding protein G(i) subunit alpha-1 [K04630]
* GNAQ (114508313): LOW QUALITY PROTEIN: guanine nucleotide-binding protein G(q) subunit alpha [K04634]
* GNA11 (114502886): guanine nucleotide-binding protein subunit alpha-11 [K04635]
* GNA13 (114502354): guanine nucleotide-binding protein subunit alpha-13 [K04639]
* CACNA1C (114512949): LOW QUALITY PROTEIN: voltage-dependent L-type calcium channel subunit alpha-1C [K04850]
* CACNA1D (114501473): voltage-dependent L-type calcium channel subunit alpha-1D isoform X11 [K04851]
* CACNA1F (114505705): voltage-dependent L-type calcium channel subunit alpha-1F [K04853]
* CACNA1S (114512262): voltage-dependent L-type calcium channel subunit alpha-1S isoform X1 [K04857]
* KCNMA1 (114497318): potassium large conductance calcium-activated channel subfamily M alpha member 1 [K04936]
* KCNMB1 (114509602): potassium large conductance calcium-activated channel subfamily M beta member 1 [K04937]
* KCNMB2 (114491122): potassium large conductance calcium-activated channel subfamily M beta member 2 [K04938]
* KCNMB3 (114490994): potassium large conductance calcium-activated channel subfamily M beta member 3 [K04939]
* KCNMB4 (114513763): potassium large conductance calcium-activated channel subfamily M beta member 4 [K04941]
* CNGA1 (114492371): cyclic nucleotide gated channel alpha 1 [K04948]
* CNGB1 (114488369): cyclic nucleotide gated channel beta 1 [K04952]
* ITPR1 (114501461): LOW QUALITY PROTEIN: inositol 1,4,5-trisphosphate receptor type 1 [K04958]
* ITPR2 (114513086): inositol 1,4,5-trisphosphate receptor type 2 isoform X1 [K04959]
* ITPR3 (114493819): inositol 1,4,5-trisphosphate receptor type 3 isoform X2 [K04960]
* TRPC6 (114500762): transient receptor potential cation channel subfamily C member 6 [K04969]
* KCNJ8 (114514125): potassium inwardly-rectifying channel subfamily J member 8 [K05001]
* SLC8A3 (114493399): sodium/calcium exchanger 3 isoform X6 [K05849]
* SLC8A1 (114498478): sodium/calcium exchanger 1 isoform X2 [K05849]
* SLC8A2 (114511732): sodium/calcium exchanger 2 isoform X1 [K05849]
* ATP2B2 (114501451): plasma membrane calcium-transporting ATPase 2 isoform X1 [K05850; EC 7.2.2.10]
* ATP2B3 (114505390): plasma membrane calcium-transporting ATPase 3 isoform X1 [K05850; EC 7.2.2.10]
* ATP2B4 (114511989): plasma membrane calcium-transporting ATPase 4 isoform X1 [K05850; EC 7.2.2.10]
* ATP2B1 (114512655): plasma membrane calcium-transporting ATPase 1 isoform X1 [K05850; EC 7.2.2.10]
* PLN (114494305): cardiac phospholamban [K05852]
* ATP2A1 (114491123): sarcoplasmic/endoplasmic reticulum calcium ATPase 1 isoform X1 [K05853; EC 7.2.2.10]
* ATP2A2 (114509974): sarcoplasmic/endoplasmic reticulum calcium ATPase 2 isoform X1 [K05853; EC 7.2.2.10]
* ATP2A3 (114514989): sarcoplasmic/endoplasmic reticulum calcium ATPase 3 isoform X1 [K05853; EC 7.2.2.10]
* PLCB2 (114492321): 1-phosphatidylinositol 4,5-bisphosphate phosphodiesterase beta-2 [K05858; EC 3.1.4.11]
* PLCB3 (114499423): 1-phosphatidylinositol 4,5-bisphosphate phosphodiesterase beta-3 [K05858; EC 3.1.4.11]
* PLCB1 (114506463): 1-phosphatidylinositol 4,5-bisphosphate phosphodiesterase beta-1 isoform X1 [K05858; EC 3.1.4.11]
* PLCB4 (114506992): 1-phosphatidylinositol 4,5-bisphosphate phosphodiesterase beta-4 isoform X2 [K05858; EC 3.1.4.11]
* VDAC1 (114509433): voltage-dependent anion-selective channel protein 1 [K05862]
* 114489892: solute carrier family 25 (mitochondrial adenine nucleotide translocator), member 4/5/6/31 [K05863]
* SLC25A31 (114503154): ADP/ATP translocase 4 [K05863]
* SLC25A5 (114504719): ADP/ATP translocase 2 [K05863]
* 114508039: solute carrier family 25 (mitochondrial adenine nucleotide translocator), member 4/5/6/31 [K05863]
* SLC25A4 (114508763): ADP/ATP translocase 1 [K05863]
* CREB1 (114495167): cyclic AMP-responsive element-binding protein 1 isoform X1 [K05870]
* PPP3R1 (114498589): calcineurin subunit B type 1 isoform X1 [K06268]
* PPP3R2 (114512239): calcineurin subunit B type 2 [K06268]
* PPP1CA (114499392): serine/threonine-protein phosphatase PP1-alpha catalytic subunit [K06269; EC 3.1.3.16]
* PPP1CB (114501023): serine/threonine-protein phosphatase PP1-beta catalytic subunit [K06269; EC 3.1.3.16]
* PPP1CC (114509175): serine/threonine-protein phosphatase PP1-gamma catalytic subunit [K06269; EC 3.1.3.16]
* PPP1R12A (114513386): protein phosphatase 1 regulatory subunit 12A isoform X1 [K06270]
* VASP (114511328): vasodilator-stimulated phosphoprotein isoform X1 [K06274]
* IRS2 (114508468): insulin receptor substrate 2 isoform X2 [K07187]
* PRKG1 (114496021): cGMP-dependent protein kinase 1 isoform X1 [K07376; EC 2.7.11.12]
* 114490247: adenylate cyclase type 1 [K08041; EC 4.6.1.1]
* ADCY2 (114508056): adenylate cyclase type 2 [K08042; EC 4.6.1.1]
* ADCY3 (114500049): adenylate cyclase type 3 isoform X1 [K08043; EC 4.6.1.1]
* ADCY4 (114492860): adenylate cyclase type 4 [K08044; EC 4.6.1.1]
* ADCY5 (114490544): adenylate cyclase type 5 [K08045; EC 4.6.1.1]
* ADCY6 (114512738): adenylate cyclase type 6 [K08046; EC 4.6.1.1]
* ADCY7 (114488191): adenylate cyclase type 7 isoform X1 [K08047; EC 4.6.1.1]
* ADCY8 (114514654): adenylate cyclase type 8 isoform X1 [K08048; EC 4.6.1.1]
* 114503776: adenylate cyclase type 9-like [K08049; EC 4.6.1.1]
* ADCY9 (114505902): adenylate cyclase type 9 [K08049; EC 4.6.1.1]
* CREB5 (114508223): cyclic AMP-responsive element-binding protein 5 isoform X2 [K09047]
* CREB3L4 (114488748): cyclic AMP-responsive element-binding protein 3-like protein 4 [K09048]
* CREB3L1 (114499717): cyclic AMP-responsive element-binding protein 3-like protein 1 isoform X2 [K09048]
* CREB3L3 (114503508): cyclic AMP-responsive element-binding protein 3-like protein 3 isoform X1 [K09048]
* CREB3L2 (114508155): cyclic AMP-responsive element-binding protein 3-like protein 2 isoform X1 [K09048]
* CREB3 (114509629): cyclic AMP-responsive element-binding protein 3 isoform X3 [K09048]
* ATF6B (114495166): cyclic AMP-dependent transcription factor ATF-6 beta isoform X2 [K09049]
* GATA4 (114503415): transcription factor GATA-4 isoform X1 [K09183]
* MEF2A (114488553): myocyte-specific enhancer factor 2A isoform X1 [K09260]
* MEF2B (114503282): myocyte-specific enhancer factor 2B isoform X1 [K09261]
* MEF2D (114488735): myocyte-specific enhancer factor 2D isoform X1 [K09262]
* PPIF (114496644): peptidyl-prolyl cis-trans isomerase F, mitochondrial isoform X1 [K09565; EC 5.2.1.8]
* GUCY1A2 (114499678): guanylate cyclase soluble subunit alpha-2 [K12318; EC 4.6.1.2]
* GUCY1A1 (114503554): guanylate cyclase soluble subunit alpha-1 [K12318; EC 4.6.1.2]
* GUCY1B1 (114503473): guanylate cyclase soluble subunit beta-1 isoform X1 [K12319; EC 4.6.1.2]
* NPR1 (114488864): atrial natriuretic peptide receptor 1 isoform X1 [K12323; EC 4.6.1.2]
* NPR2 (114493137): atrial natriuretic peptide receptor 2 isoform X1 [K12324; EC 4.6.1.2]
* NPPA (114498080): natriuretic peptide A [K12334]
* NPPC (114495524): natriuretic peptide C [K12336]
* IRAG1 (114500651): inositol 1,4,5-triphosphate receptor-associated 1 [K12337]
* MYL9 (114506335): myosin regulatory light polypeptide 9 [K12755]
* NOS3 (114508069): nitric oxide synthase, endothelial [K13242; EC 1.14.13.39]
* PDE3B (114498411): cGMP-inhibited 3',5'-cyclic phosphodiesterase B isoform X2 [K13296; EC 3.1.4.17]
* PDE5A (114503232): cGMP-specific 3',5'-cyclic phosphodiesterase isoform X1 [K13762; EC 3.1.4.35]
* 114491433: voltage-dependent anion channel protein 2 [K15040]
* VDAC2 (114496446): voltage-dependent anion-selective channel protein 2 [K15040]
* VDAC3 (114508533): voltage-dependent anion-selective channel protein 3 isoform X1 [K15041]
* IRS1 (114494358): insulin receptor substrate 1 [K16172]
* NFATC2 (114506923): nuclear factor of activated T-cells, cytoplasmic 2 isoform X2 [K17332]
* NFATC3 (114488255): nuclear factor of activated T-cells, cytoplasmic 3 isoform X1 [K17333]
* NFATC4 (114491690): nuclear factor of activated T-cells, cytoplasmic 4 [K17334]
* ROCK2 (114498743): rho-associated protein kinase 2 isoform X1 [K17388; EC 2.7.11.39]
* IRS4 (114505548): LOW QUALITY PROTEIN: insulin receptor substrate 4 [K17446]
* MYH7 (114491329): myosin heavy chain 6/7 [K17751]
* 114491330: myosin heavy chain 6/7 [K17751]
* PRKCE (114499237): protein kinase C epsilon type isoform X1 [K18050; EC 2.7.11.13]
* RGS2 (114512318): regulator of G-protein signaling 2 [K18154]
* PDE2A (114499442): cGMP-dependent 3',5'-cyclic phosphodiesterase isoform X1 [K18283; EC 3.1.4.17]
* PDE3A (114513169): cGMP-inhibited 3',5'-cyclic phosphodiesterase A isoform X1 [K19021; EC 3.1.4.17]
* PRKG2 (114493410): cGMP-dependent protein kinase 2 isoform X1 [K19477; EC 2.7.11.12]
* 114507668: phosphatidylinositol 4,5-bisphosphate 3-kinase catalytic subunit gamma isoform isoform X1 [K21289; EC 2.7.1.153]
* PIK3R5 (114515075): phosphoinositide-3-kinase regulatory subunit 5/6 [K21290]
* PIK3R6 (114515161): phosphoinositide-3-kinase regulatory subunit 5/6 [K21290]
